Organism: Novosphingobium marinum. Proteins placed by automatic annotation (unreviewed entries).

Sub-pathway: heme O from protoheme
Step 1 of 1: heme o synthase (EC 2.5.1.141). Genes: ctaB (FHS75_001466, A0A7Y9XVA7)
  heme b + (2E,6E)-farnesyl diphosphate + H2O = Fe(II)-heme o + diphosphate [RHEA:28070]

Pathway: heme O biosynthesis (porphyrin-containing compound metabolism) in Novosphingobium marinum.
